Organism: Fodinibius roseus. Proteins placed by automatic annotation (unreviewed entries).

Member: anhydro-N-acetylmuramic acid kinase (EC 2.7.1.170). Genes: anmK (SAMN05443144_10481, A0A1M4XBX2)
  1,6-anhydro-N-acetyl-beta-muramate + ATP + H2O = N-acetyl-D-muramate 6-phosphate + ADP + H(+) [RHEA:24952]

Pathway: 1,6-anhydro-N-acetylmuramate degradation (amino-sugar metabolism) in Fodinibius roseus.
